Purine biosynthesis in Aurantimonas HBX-1

Genome GCF_021391535.1 (Alphaproteobacteria); 17 of 20 orthologous groups present.

- PurF, Glutamine phosphoribosylpyrophosphate amidotransferase (COG0034; EC 2.4.2.14): LXB15_RS11020 (WP_233948509.1, 483 aa)
- PurD, Phosphoribosylamine-glycine ligase (COG0151; EC 6.3.4.13): LXB15_RS15855 (WP_233953208.1, 423 aa)
- PurN, Folate-dependent phosphoribosylglycinamide formyltransferase (COG0299; EC 2.1.2.2): LXB15_RS10800 (WP_233948467.1, 232 aa)
- PurU, Formyltetrahydrofolate hydrolase (COG0788; EC 3.5.1.10): LXB15_RS02310 (WP_233950680.1, 284 aa)
- PurL1, Phosphoribosylformylglycinamidine (FGAM) synthase, synthetase domain (COG0046; EC 6.3.5.3): LXB15_RS07835 (WP_233952206.1, 741 aa)
- PurL2, Phosphoribosylformylglycinamidine (FGAM) synthase, glutamine amidotransferase domain (COG0047; EC 6.3.5.3): LXB15_RS07855 (WP_233952212.1, 227 aa)
- PurS, Phosphoribosylformylglycinamidine (FGAM) synthase, PurS subunit (COG1828; EC 6.3.5.3): LXB15_RS07865 (WP_163041930.1, 80 aa)
- PurM, Phosphoribosylaminoimidazole (AIR) synthetase (COG0150; EC 6.3.3.1): LXB15_RS10795 (WP_233948466.1, 355 aa)
- PurK, Phosphoribosylaminoimidazole carboxylase (NCAIR synthetase) (COG0026; EC 6.3.4.18): LXB15_RS14210 (WP_233949068.1, 358 aa)
- PurE, Phosphoribosylcarboxyaminoimidazole (NCAIR) mutase (COG0041; EC 5.4.99.18): LXB15_RS14205 (WP_233949067.1, 167 aa)
- PurC, Phosphoribosylaminoimidazole-succinocarboxamide (SAICAR) synthase (COG0152; EC 6.3.2.6): LXB15_RS07870 (WP_183206273.1, 254 aa)
- PurB, Adenylosuccinate lyase (COG0015; EC 4.3.2.2): LXB15_RS03845 (WP_233950981.1, 352 aa), LXB15_RS07895 (WP_233952222.1, 436 aa)
- PurH, Phosphoribosylaminoimidazolecarboxamide formyltransferase (AICAR transformylase) (COG0138; EC 2.1.2.3): LXB15_RS19600 (WP_233950034.1, 537 aa)
- PurA, Adenylosuccinate synthase (COG0104; EC 6.3.4.4): LXB15_RS13815 (WP_233948998.1, 431 aa)
- GuaB, IMP dehydrogenase/GMP reductase (COG0516; EC 1.1.1.205): LXB15_RS03125 (WP_233950830.1, 500 aa)
- GuaA1, GMP synthase, glutamine amidotransferase domain (COG0518; EC 6.3.5.2): LXB15_RS03160 (WP_233950837.1, 518 aa), LXB15_RS11525 (WP_233948597.1, 238 aa), LXB15_RS20160 (WP_233950134.1, 261 aa)
- GuaA2, GMP synthase, PP-ATPase domain/subunit (COG0519; EC 6.3.5.2): LXB15_RS03160 (WP_233950837.1, 518 aa)
Not found in this genome: PurT (COG0027), PurP (COG1759), PurO (COG3363)
